Organism: Dioscorea dumetorum
Source: MapMan bin assignment (PLAZA 5.0)

Genes assigned to this bin (2):
- DDU324G0007
- DDU743G0008

MapMan bin: Vesicle trafficking > endocytic trafficking > Retromer-mediated protein recycling > BLOC-1 regulatory complex > component BLOS1
Identifier: 22.4.2.4.1
Parent bin: Vesicle trafficking > endocytic trafficking > Retromer-mediated protein recycling > BLOC-1 regulatory complex
